Riboflavin biosynthesis in Actinomadura mexicana

Class: Cofactor biosynthesis. Proteins placed by automatic annotation (unreviewed entries).

Sub-pathway: 2-hydroxy-3-oxobutyl phosphate from D-ribulose 5-phosphate
Step 1 of 1: 3,4-dihydroxy-2-butanone-4-phosphate synthase (EC 4.1.99.12); GTP cyclohydrolase II (EC 3.5.4.25). Genes: ribBA (SAMN06265355_105256, A0A238Y6V1)
  D-ribulose 5-phosphate = (2S)-2-hydroxy-3-oxobutyl phosphate + formate + H(+) [RHEA:18457]
  GTP + 4 H2O = 2,5-diamino-6-hydroxy-4-(5-phosphoribosylamino)-pyrimidine + formate + 2 phosphate + 3 H(+) [RHEA:23704]

Sub-pathway: 5-amino-6-(D-ribitylamino)uracil from GTP
Step 1 of 4: GTP cyclohydrolase II (EC 3.5.4.25). Genes: ribA (SAMN06265355_108186, A0A239A4T6)
  GTP + 4 H2O = 2,5-diamino-6-hydroxy-4-(5-phosphoribosylamino)-pyrimidine + formate + 2 phosphate + 3 H(+) [RHEA:23704]

Sub-pathway: riboflavin from 2-hydroxy-3-oxobutyl phosphate and 5-amino-6-(D-ribitylamino)uracil
Step 1 of 2: 6,7-dimethyl-8-ribityllumazine synthase (EC 2.5.1.78). Genes: ribH (SAMN06265355_105255, A0A238Y6U2)
  (2S)-2-hydroxy-3-oxobutyl phosphate + 5-amino-6-(D-ribitylamino)uracil = 6,7-dimethyl-8-(1-D-ribityl)lumazine + phosphate + 2 H2O + H(+) [RHEA:26152]
